Riboflavin metabolism - Martelella mediterranea
KEGG pathway mmed00740
Organism: Martelella mediterranea (Prokaryotes > Bacteria > Alphaproteobacteria > Martelella)
Projected from a reference pathway through KEGG orthologs, so not all of it need apply to this organism.
Class: Metabolism > Metabolism of cofactors and vitamins

Riboflavin biosynthesis, plants and bacteria, GTP => riboflavin/FMN/FAD (module M00125, partly present):
Step 1: GTP => 2,5-Diamino-6-(5-phospho-D-ribosylamino)pyrimidin-4(3H)-one. GTP + 4 H2O <=> Formate + 2,5-Diamino-6-(5-phospho-D-ribosylamino)pyrimidin-4(3H)-one + 2 Orthophosphate (R00425, EC 3.5.4.25). Catalysed by GTP cyclohydrolase II: ribA (Mame_03147); 3,4-dihydroxy 2-butanone 4-phosphate synthase / GTP cyclohydrolase II: ribBA (Mame_04126).
Step 2: 2,5-Diamino-6-(5-phospho-D-ribosylamino)pyrimidin-4(3H)-one => 5-Amino-6-(5'-phosphoribosylamino)uracil. 2,5-Diamino-6-(5-phospho-D-ribosylamino)pyrimidin-4(3H)-one + H2O <=> 5-Amino-6-(5'-phosphoribosylamino)uracil + Ammonia (R03459, EC 3.5.4.26). Catalysed by diaminohydroxyphosphoribosylaminopyrimidine deaminase / 5-amino-6-(5-phosphoribosylamino)uracil reductase: ribD_2 (Mame_04127).
Step 3: 5-Amino-6-(5'-phosphoribosylamino)uracil => 5-Amino-6-(5'-phospho-D-ribitylamino)uracil. 5-Amino-6-(5'-phospho-D-ribitylamino)uracil + NADP+ <=> 5-Amino-6-(5'-phosphoribosylamino)uracil + NADPH + H+ (R03458, EC 1.1.1.193). Catalysed by diaminohydroxyphosphoribosylaminopyrimidine deaminase / 5-amino-6-(5-phosphoribosylamino)uracil reductase: ribD_2.
Step 4: 5-Amino-6-(5'-phospho-D-ribitylamino)uracil => 5-Amino-6-(1-D-ribitylamino)uracil. Reaction R07280. No gene is listed for this step.
Step 5: New starting compound: D-Ribulose 5-phosphate => L-3,4-Dihydroxybutan-2-one 4-phosphate. D-Ribulose 5-phosphate <=> L-3,4-Dihydroxybutan-2-one 4-phosphate + Formate (R07281, EC 4.1.99.12). Catalysed by 3,4-dihydroxy 2-butanone 4-phosphate synthase / GTP cyclohydrolase II: ribBA.
Step 6: 5-Amino-6-(1-D-ribitylamino)uracil + L-3,4-Dihydroxybutan-2-one 4-phosphate => 6,7-Dimethyl-8-(D-ribityl)lumazine. 5-Amino-6-(1-D-ribitylamino)uracil + L-3,4-Dihydroxybutan-2-one 4-phosphate <=> 6,7-Dimethyl-8-(D-ribityl)lumazine + 2 H2O + Orthophosphate (R04457, EC 2.5.1.78). Catalysed by 6,7-dimethyl-8-ribityllumazine synthase: ribH (Mame_04125).
Step 7: 6,7-Dimethyl-8-(D-ribityl)lumazine => Riboflavin. 2 6,7-Dimethyl-8-(D-ribityl)lumazine <=> Riboflavin + 5-Amino-6-(1-D-ribitylamino)uracil (R00066, EC 2.5.1.9). Catalysed by riboflavin synthase: ribC (Mame_00772).
Step 8: Riboflavin => FMN. ATP + Riboflavin <=> ADP + FMN (R00549, EC 2.7.1.26). Catalysed by riboflavin kinase / FMN adenylyltransferase: ribF (Mame_03869).
Step 9: FMN => FAD. ATP + FMN <=> Diphosphate + FAD (R00161, EC 2.7.7.2). Catalysed by riboflavin kinase / FMN adenylyltransferase: ribF.

Further reactions:
- FMN => Reduced FMN. Reduced FMN + NAD+ <=> FMN + NADH + H+ (R05705, EC 1.5.1.42). Catalysed by sulfoquinovose monooxygenase component: ntaB_2 (Mame_00770).
- Prenol => Dimethylallyl phosphate. Prenol + ATP <=> Dimethylallyl phosphate + ADP (R12897, EC 2.7.1.-). Catalysed by hydroxyethylthiazole kinase: thiM (Mame_02340).

Compounds on the reference map, across all species:
FAD; GTP; FMN; D-Ribulose 5-phosphate; Dimethylallyl diphosphate; Riboflavin; Ribitol; Reduced riboflavin; 5-Amino-6-(5'-phosphoribosylamino)uracil; 2,5-Diamino-6-(5-phospho-D-ribosylamino)pyrimidin-4(3H)-one; FADH2; Prenol; Lumichrome; Reduced FMN; Dimethylbenzimidazole; 6,7-Dimethyl-8-(D-ribityl)lumazine; 5-Amino-6-(5'-phospho-D-ribitylamino)uracil; 5-Amino-6-(1-D-ribitylamino)uracil; 7-Hydroxy-6-methyl-8-ribityllumazine; L-3,4-Dihydroxybutan-2-one 4-phosphate; 2-Amino-5-formylamino-6-(5-phospho-D-ribosylamino)pyrimidin-4(3H)-one; 2,5-Diamino-6-(5-phospho-D-ribitylamino)pyrimidin-4(3H)-one; Dimethylallyl phosphate; Prenylated FMNH2

Related pathways:
- Pentose phosphate pathway; Pentose and glucuronate interconversions; Purine metabolism; Porphyrin metabolism; Terpenoid backbone biosynthesis
